DTDP-L-rhamnose biosynthesis in Paenibacillus yonginensis

Class: Carbohydrate biosynthesis. Proteins placed by automatic annotation (unreviewed entries).

Member: dTDP-4-dehydrorhamnose 3,5-epimerase (EC 5.1.3.13). Genes: AWM70_16875 (A0A1B1N3R1)
  dTDP-4-dehydro-6-deoxy-alpha-D-glucose = dTDP-4-dehydro-beta-L-rhamnose [RHEA:16969]
Other members. Genes: AWM70_14015 (A0A1B1N2B0), AWM70_16865 (A0A1B1N3R9)
